Organism: Brassica napus
Source: MapMan bin assignment (PLAZA 5.0)

Genes assigned to this bin (2):
- C05p04580
- A10p04990

MapMan bin: RNA processing > organelle machinery > pre-mRNA splicing > mitochondrial RNA splicing > splicing factor (MID1)
Identifier: 16.11.4.2.4
Parent bin: RNA processing > organelle machinery > pre-mRNA splicing > mitochondrial RNA splicing
